One subsystem of EMBL GEMs Mycobacterium wolinskyi ATCC 700010, a genome-scale metabolic model of Mycobacterium wolinskyi ATCC 700010: 5 reactions and 8 genes.
The model file names no subsystems; reactions are grouped by the subsystem or pathway that their identifiers have in BiGG, VMH, KEGG or MetaCyc, so a group may be only a fragment of its pathway.

reaction | equation | compartment | EC | gene rule | PMID
Lacaldehyde reductase (R-propane-1,2-diol forming) | H+ + D-Lactaldehyde + NADH <-> (R)-Propane-1,2-diol + NAD+ | cytosol | 1.1.1.77 | WP_085146382.1 | -
Methylglyoxal synthase | Dihydroxyacetone phosphate -> Methylglyoxal + Phosphate | cytosol | 4.2.3.3 | WP_067853027.1 (can also be spontaneous) | -
Aldose reductase (methylglyoxal) | H+ + Methylglyoxal + NADPH -> Acetol + NADP+ | cytosol | 1.1.1.- | WP_085142041.1 or WP_085145297.1 or WP_085148430.1 | -
Lactoylglutathione lyase | Reduced glutathione + Methylglyoxal -> (R)-S-Lactoylglutathione | cytosol | 4.4.1.5 | WP_067858380.1 | -
Hydroxyacylglutathione hydrolase | H2O + (R)-S-Lactoylglutathione -> Reduced glutathione + H+ + D-Lactate | cytosol | 3.1.2.6 | WP_085146459.1 or WP_085148726.1 | -

Genes: WP_085142041.1, WP_085145297.1, WP_085148430.1, WP_085146459.1, WP_085148726.1, WP_085146382.1, WP_067858380.1, WP_067853027.1

Subsystem: Methylglyoxal Metabolism